SALL1: predicted functional interactions
Reactome functional interaction network. Organism: Homo sapiens.

- SALL1 has a predicted functional interaction (classifier score) with ATRX (0.89), BCOR (0.90), CHD3 (0.89), CHD4 (0.89), FOXP1 (0.89), GATA2 (0.89), GATAD2A (0.89), GATAD2B (0.89), HDAC1 (0.91), HDAC2 (0.94), MBD2 (0.89), MBD3 (0.89), MTA1 (0.89), MTA2 (0.89), MTA3 (0.89), NANOG (0.93), PHF21A (0.91), PIAS1 (0.89), POU5F1 (0.91), RBBP4 (0.89), RCOR1 (0.89), SALL2 (0.91), SALL3 (0.91), SALL4 (0.98), SOX2 (0.95).